Methylamine degradation in Nocardioides dokdonensis FR1436

Class: One-carbon metabolism. Proteins placed by automatic annotation (unreviewed entries).

Other members. Genes: I601_2346 (A0A1A9GK96)
